Pyrimidine degradation in Richelia sinica FACHB-800 FACHB 800

Genome GCF_019056575.1 (Cyanobacteriota); 6 of 7 orthologous groups present.

- SsuD, Pyrimidine monooxygenase RutA (COG2141; EC 1.14.99.46): B6N60_RS05395 (WP_190602746.1, 457 aa), B6N60_RS09860 (WP_190606705.1, 386 aa), B6N60_RS13785 (WP_190604302.1, 454 aa)
- PncA, Ureidoacrylate amidohydrolase (COG1335; EC 3.5.1.110): B6N60_RS14125 (WP_190601555.1, 260 aa)
- RidA, Enamine deaminase RidA (COG0251; EC 3.5.99.10): B6N60_RS24755 (WP_190601995.1, 376 aa)
- NfnB, Malonic semialdehyde reductase (COG0778; EC 1.1.1.298): B6N60_RS09890 (WP_190606686.1, 273 aa), B6N60_RS11480 (WP_190608970.1, 510 aa), B6N60_RS18635 (WP_190603956.1, 221 aa)
- YdfG, 3-hydroxy acid dehydrogenase (COG4221; 1.1.1.298;EC 1.1.1.381): B6N60_RS01225 (WP_190605966.1, 1940 aa), B6N60_RS05950 (WP_190601817.1, 256 aa), B6N60_RS10800 (WP_242034182.1, 250 aa), B6N60_RS12380 (WP_190608505.1, 238 aa)
- RutF, NADH-flavin reductase (COG1853; EC 1.5.1.42): B6N60_RS02970 (WP_190601139.1, 572 aa), B6N60_RS02975 (WP_190601254.1, 570 aa), B6N60_RS17080 (WP_190602517.1, 582 aa), B6N60_RS17090 (WP_190602521.1, 572 aa)
Not found in this genome: UraA (COG2233)
